A KEGG organism pathway
Organism: Micromonospora aurantiaca (Prokaryotes > Bacteria > Actinomycetota > Micromonospora)
Derived from the reference map by orthology, which does not show that the pathway is active here.

## Genes
* Micau_4889: ribonuclease, Rne/Rng family [K08300; EC 3.1.26.12]
* Micau_0890: enolase [K01689; EC 4.2.1.11]
* Micau_1483: guanosine pentaphosphate synthetase I/polyribonucleotide nucleotidyltransferase [K00962; EC 2.7.7.8]
* Micau_3431: DEAD/DEAH box helicase domain protein [K05592; EC 5.6.2.7]
* Micau_5595: ATP-dependent DNA helicase, RecQ family [K03654; EC 5.6.2.4]
* Micau_4341: ATP-dependent DNA helicase RecQ [K03654; EC 5.6.2.4]
* Micau_2230: ATP-dependent DNA helicase, RecQ family [K03654; EC 5.6.2.4]
* Micau_5152: transcription termination factor Rho [K03628]
* Micau_1537: YmdA/YtgF protein [K18682; EC 3.1.-.-]
* Micau_1494: RNA-metabolising metallo-beta-lactamase [K12574; EC 3.1.-.-]
* Micau_0154: chaperone protein DnaK [K04043]
* Micau_6033: chaperone protein DnaK [K04043]
* Micau_5750: chaperonin GroEL [K04077; EC 5.6.1.7]
* Micau_5429: chaperonin GroEL [K04077; EC 5.6.1.7]
* Micau_1334: Polyphosphate kinase [K00937; EC 2.7.4.1]
* Micau_6279: tRNA adenylyltransferase [K00970; EC 2.7.7.19]

The pathway described above: RNA degradation - Micromonospora aurantiaca
KEGG pathway mau03018
Class: Genetic Information Processing > Folding, sorting and degradation

The correct processing, quality control and turnover of cellular RNA molecules are critical to many aspects in the expression of genetic information. In eukaryotes, two major pathways of mRNA decay exist and both pathways are initiated by poly(A) shortening of the mRNA. In the 5' to 3' pathway, this is followed by decapping which then permits the 5' to 3' exonucleolytic degradation of transcripts. In the 3' to 5' pathway, the exosome, a large multisubunit complex, plays a key role. The exosome exists in archaeal cells, too. In bacteria, endoribonuclease E, a key enzyme involved in RNA decay and processing, organizes a protein complex called degradosome. RNase E or R interacts with the phosphate-dependent exoribonuclease polynucleotide phosphorylase, DEAD-box helicases, and additional factors in the RNA-degrading complex.
